CDP-diacylglycerol biosynthesis in Phytoactinopolyspora halotolerans

Class: Phospholipid metabolism. Proteins placed by automatic annotation (unreviewed entries).

Sub-pathway: CDP-diacylglycerol from sn-glycerol 3-phosphate
Step 3 of 3: phosphatidate cytidylyltransferase (EC 2.7.7.41). Genes: G1H10_26320 (A0A6L9SF16)
  a 1,2-diacyl-sn-glycero-3-phosphate + CTP + H(+) = a CDP-1,2-diacyl-sn-glycerol + diphosphate [RHEA:16229]
